Pathway: Virion - Hepatitis viruses - Rhincodon typus (whale shark)
KEGG pathway rtp03272
Organism: Rhincodon typus (whale shark) (Eukaryotes > Animals > other Vertebrates > Cartilaginous fishes)
Genes are placed on KEGG's reference pathway by orthology. The organism may not use every step.
Class: Genetic Information Processing > Information processing in viruses

## Genes
109936409: prolyl endopeptidase FAP-like isoform X1 [K01278; EC 3.4.14.5]
egfra (109927384): epidermal growth factor receptor isoform X1 [K04361; EC 2.7.10.1]
109911676: claudin-4-like [K06087]
cldn15a (109912242): claudin-15a [K06087]
109913507: claudin-4-like [K06087]
109913508: claudin-4-like [K06087]
109913537: claudin-23-like [K06087]
cldn10a (109913920): claudin-10a [K06087]
109914754: claudin-18 [K06087]
109915297: claudin-16-like isoform X1 [K06087]
cldn19 (109915301): claudin-19 [K06087]
109915351: putative claudin-24 [K06087]
109918507: claudin-4-like [K06087]
cldn23l (109920440): claudin-23 [K06087]
109921334: claudin-11 [K06087]
109929746: claudin-16-like [K06087]
109929747: claudin-1 [K06087]
109930481: claudin-14 [K06087]
109930679: claudin-20 [K06087]
109931416: claudin-4-like [K06087]
109934452: claudin-8-like [K06087]
109937694: claudin-4-like [K06087]
cldn5a (109939114): claudin 5a [K06087]
cldn12 (125481717): claudin-12 [K06087]
125482063: claudin-9-like [K06087]
si:ch73-61d6.3 (109918682): occludin [K06088]
109915924: CD9 antigen [K06460]
109919198: CD9 antigen-like [K06460]
cd63 (109926447): CD63 antigen [K06497]
125483559: CD63 antigen-like isoform X1 [K06497]
cd81a (109919483): CD81 molecule a [K06508]
109919738: lysosome-associated membrane glycoprotein 2-like isoform X1 [K06528]
lamp1a (109938316): lysosome-associated membrane glycoprotein 1a [K06528]
epcam (109922753): epithelial cell adhesion molecule [K06737]
109925299: epithelial cell adhesion molecule-like [K06737]
tsg101a (109924179): tumor susceptibility gene 101 protein [K12183]
chmp4ba (109921574): charged multivesicular body protein 4b [K12194]
109937980: charged multivesicular body protein 4c-like [K12194]
109924156: vacuolar protein sorting-associated protein 4A [K12196]
vps4b (109930206): vacuolar protein sorting-associated protein 4B [K12196]
chmp1a (109916599): charged multivesicular body protein 1a isoform X1 [K12197]
chmp1b (109919393): charged multivesicular body protein 1b [K12197]
125481149: programmed cell death 6-interacting protein-like isoform X1 [K12200]
ldlra (109924140): low density lipoprotein receptor a isoform X1 [K12473]
scarb1 (109935812): scavenger receptor class B member 1 [K13885]
slc10a1 (109911381): solute carrier family 10 (sodium/bile acid cotransporter), member 1 [K14341]
chmp7 (109920651): charged multivesicular body protein 7 isoform X1 [K15053]
ist1 (109914910): vacuolar protein sorting-associated protein IST1 [K19476]
109923451: PPE family protein PPE10-like [K27870]
